# Alanine, aspartate and glutamate metabolism - Vitreoscilla filiformis
KEGG pathway vff00250
Organism: Vitreoscilla filiformis (Prokaryotes > Bacteria > Betaproteobacteria > Vitreoscilla)
Derived from the reference map by orthology, which does not show that the pathway is active here.
Class: Metabolism > Amino acid metabolism

GABA (gamma-Aminobutyrate) shunt (module M00027, partly present):
1. L-Glutamate => 4-Aminobutanoate. Reaction R00261. No gene is listed for this step.
2. 4-Aminobutanoate <=> Succinate semialdehyde. 4-Aminobutanoate + 2-Oxoglutarate <=> Succinate semialdehyde + L-Glutamate (R01648, EC 2.6.1.19). Catalysed by 4-aminobutyrate aminotransferase / (S)-3-amino-2-methylpropionate transaminase / 5-aminovalerate transaminase: VITFI_CDS3051.
3. Succinate semialdehyde => Succinate. Succinate semialdehyde + NAD+ + H2O <=> Succinate + NADH + H+ (R00713, EC 1.2.1.16). Catalysed by succinate-semialdehyde dehydrogenase / glutarate-semialdehyde dehydrogenase: VITFI_CDS3056. Alternatively: Succinate semialdehyde + NADP+ + H2O <=> Succinate + NADPH + H+ (R00714, EC 1.2.1.16, 1.2.1.79). Catalysed by succinate-semialdehyde dehydrogenase / glutarate-semialdehyde dehydrogenase: VITFI_CDS3056.

Further reactions:
L-Glutamate <=> Ammonia + 2-Oxoglutarate. L-Glutamate + NAD+ + H2O <=> 2-Oxoglutarate + Ammonia + NADH + H+ (R00243, EC 1.4.1.3). Catalysed by glutamate dehydrogenase (NAD(P)+): VITFI_CDS0426.
L-Glutamate <=> Ammonia + 2-Oxoglutarate. L-Glutamate + NADP+ + H2O <=> 2-Oxoglutarate + Ammonia + NADPH + H+ (R00248, EC 1.4.1.13, 1.4.1.3). Catalysed by glutamate dehydrogenase (NAD(P)+): VITFI_CDS0426; glutamate synthase (NADPH) large chain: VITFI_CDS0281; glutamate synthase (NADPH) small chain: VITFI_CDS0280.
L-Glutamine + 2-Oxoglutarate => L-Glutamate. 2 L-Glutamate + NADP+ <=> L-Glutamine + 2-Oxoglutarate + NADPH + H+ (R00114, EC 1.4.1.13). Catalysed by glutamate synthase (NADPH) large chain: VITFI_CDS0281; glutamate synthase (NADPH) small chain: VITFI_CDS0280.
L-Glutamate => L-Glutamine. ATP + L-Glutamate + Ammonia <=> ADP + Orthophosphate + L-Glutamine (R00253, EC 6.3.1.2). Catalysed by glutamine synthetase: VITFI_CDS1862, VITFI_CDS2201, VITFI_CDS2209, VITFI_CDS2241.
L-Glutamine => Ammonia + L-Glutamate. L-Glutamine + H2O <=> L-Glutamate + Ammonia (R00256, EC 3.5.1.38, 6.3.5.5). Catalysed by carbamoyl-phosphate synthase large subunit: VITFI_CDS1810; carbamoyl-phosphate synthase small subunit: VITFI_CDS1808; glutamin-(asparagin-)ase: VITFI_CDS3260.
L-Glutamine => Carbamoyl phosphate. 2 ATP + L-Glutamine + HCO3- + H2O <=> 2 ADP + Orthophosphate + L-Glutamate + Carbamoyl phosphate (R00575, EC 6.3.5.5). Catalysed by carbamoyl-phosphate synthase large subunit: VITFI_CDS1810; carbamoyl-phosphate synthase small subunit: VITFI_CDS1808.
L-Glutamine => D-Glucosamine 6-phosphate. L-Glutamine + D-Fructose 6-phosphate <=> L-Glutamate + D-Glucosamine 6-phosphate (R00768, EC 2.6.1.16). Catalysed by glutamine---fructose-6-phosphate transaminase (isomerizing): VITFI_CDS0922.
L-Glutamine => 5-Phosphoribosylamine. 5-Phosphoribosylamine + Diphosphate + L-Glutamate <=> L-Glutamine + 5-Phospho-alpha-D-ribose 1-diphosphate + H2O (R01072, EC 2.4.2.14). Catalysed by amidophosphoribosyltransferase: VITFI_CDS2927.
(S)-1-Pyrroline-5-carboxylate <=> L-Glutamate. (S)-1-Pyrroline-5-carboxylate + NAD+ + 2 H2O <=> L-Glutamate + NADH + H+ (R00707, EC 1.2.1.88). Catalysed by RHH-type transcriptional regulator, proline utilization regulon repressor / proline dehydrogenase / delta 1-pyrroline-5-carboxylate dehydrogenase: VITFI_CDS2551.
(S)-1-Pyrroline-5-carboxylate <=> L-Glutamate. (S)-1-Pyrroline-5-carboxylate + NADP+ + 2 H2O <=> L-Glutamate + NADPH + H+ (R00708, EC 1.2.1.88). Catalysed by RHH-type transcriptional regulator, proline utilization regulon repressor / proline dehydrogenase / delta 1-pyrroline-5-carboxylate dehydrogenase: VITFI_CDS2551.
L-Alanine <=> Pyruvate. L-Alanine + 2-Oxoglutarate <=> Pyruvate + L-Glutamate (R00258, EC 2.6.1.2). Catalysed by alanine-synthesizing transaminase: VITFI_CDS2624.
L-Aspartate => Oxaloacetate. L-Aspartate + H2O + Oxygen <=> Oxaloacetate + Ammonia + Hydrogen peroxide (R00357, EC 1.4.3.16). Catalysed by L-aspartate oxidase: VITFI_CDS2611.
L-Asparagine => L-Aspartate. L-Asparagine + H2O <=> L-Aspartate + Ammonia (R00485, EC 3.5.1.1, 3.5.1.38). Catalysed by L-asparaginase: VITFI_CDS1832; glutamin-(asparagin-)ase: VITFI_CDS3260.
L-Aspartate => N6-(1,2-Dicarboxyethyl)-AMP. GTP + IMP + L-Aspartate <=> GDP + Orthophosphate + N6-(1,2-Dicarboxyethyl)-AMP (R01135, EC 6.3.4.4). Catalysed by adenylosuccinate synthase: VITFI_CDS2718.
N6-(1,2-Dicarboxyethyl)-AMP => Fumarate. N6-(1,2-Dicarboxyethyl)-AMP <=> Fumarate + AMP (R01083, EC 4.3.2.2). Catalysed by adenylosuccinate lyase: VITFI_CDS0908.
L-Aspartate => N-Carbamoyl-L-aspartate. Carbamoyl phosphate + L-Aspartate <=> Orthophosphate + N-Carbamoyl-L-aspartate (R01397, EC 2.1.3.2). Catalysed by aspartate carbamoyltransferase catalytic subunit: VITFI_CDS3064.
L-Aspartate => N-(L-Arginino)succinate. ATP + L-Citrulline + L-Aspartate <=> AMP + Diphosphate + N-(L-Arginino)succinate (R01954, EC 6.3.4.5). Catalysed by argininosuccinate synthase: VITFI_CDS1355.
N-(L-Arginino)succinate => Fumarate. N-(L-Arginino)succinate <=> Fumarate + L-Arginine (R01086, EC 4.3.2.1). Catalysed by argininosuccinate lyase: VITFI_CDS2998.
